A KEGG organism pathway
Organism: Bacillus subtilis subsp. subtilis 168 (Prokaryotes > Bacteria > Bacilli > Bacillus)

Reactions:
- L-4-Hydroxyphenylglycine + L-Arginine + L-Serine => Nocardicin G. 5 ATP + 3 L-4-Hydroxyphenylglycine + L-Arginine + L-Serine + H2O <=> 5 AMP + 5 Diphosphate + Nocardicin G + L-4-Hydroxyphenylglycyl-L-arginine (R10880). Catalysed by MbtH protein: ybdZ (BSU31959).
- L-Aspartate => 4-Phospho-L-aspartate. ATP + L-Aspartate <=> ADP + 4-Phospho-L-aspartate (R00480, EC 2.7.2.4). Catalysed by aspartate kinase: yclM (BSU03790), dapG (BSU16760), lysC (BSU28470).
- Sulfate => Adenylyl sulfate. ATP + Sulfate <=> Diphosphate + Adenylyl sulfate (R00529, EC 2.7.7.4). Catalysed by sulfate adenylyltransferase: sat (BSU10920), sat (BSU15590).
- Pyruvate + L-Aspartate 4-semialdehyde => (2S,4S)-4-Hydroxy-2,3,4,5-tetrahydrodipicolinate. L-Aspartate 4-semialdehyde + Pyruvate <=> (2S,4S)-4-Hydroxy-2,3,4,5-tetrahydrodipicolinate + H2O (R10147, EC 4.3.3.7). Catalysed by 4-hydroxy-tetrahydrodipicolinate synthase: dapA (BSU16770).
- (2S,4S)-4-Hydroxy-2,3,4,5-tetrahydrodipicolinate => 2,3,4,5-Tetrahydrodipicolinate. 2,3,4,5-Tetrahydrodipicolinate + NAD+ + H2O <=> (2S,4S)-4-Hydroxy-2,3,4,5-tetrahydrodipicolinate + NADH + H+ (R04198, EC 1.17.1.8). Catalysed by 4-hydroxy-tetrahydrodipicolinate reductase: dapB (BSU22490).
- (2S,4S)-4-Hydroxy-2,3,4,5-tetrahydrodipicolinate => 2,3,4,5-Tetrahydrodipicolinate. 2,3,4,5-Tetrahydrodipicolinate + NADP+ + H2O <=> (2S,4S)-4-Hydroxy-2,3,4,5-tetrahydrodipicolinate + NADPH + H+ (R04199, EC 1.17.1.8). Catalysed by 4-hydroxy-tetrahydrodipicolinate reductase: dapB.

Other genes on the map:
- asd (BSU16750): aspartate-semialdehyde dehydrogenase [K00133; EC 1.2.1.11]

Compounds on the reference map, across all species:
S-Adenosyl-L-methionine; Pyruvate; L-Aspartate; Sulfate; L-Arginine; L-Serine; L-Tyrosine; L-Threonine; Adenylyl sulfate; L-Aspartate 4-semialdehyde; Isonocardicin A; 3-(4-Hydroxyphenyl)pyruvate; Nocardicin E; Nocardicin A; 4-Phospho-L-aspartate; (S)-4-Hydroxymandelate; 4-Hydroxyphenylglyoxylate; 2,3,4,5-Tetrahydrodipicolinate; N-Acetyl-L-2-amino-6-oxopimelate; L-4-Hydroxyphenylglycine; SQ 26180; Nocardicin C; Isonocardicin C; Nocardicin G; (2S,4S)-4-Hydroxy-2,3,4,5-tetrahydrodipicolinate; C20911; C20912; C20913; C20914; C20915; C20916; Tabtoxin; Tabtoxinine-beta-lactam; Isotabtoxin; Tabtoxinine-delta-lactam; N1-Acetyl-tabtoxinine-beta-lactam; Sulfazecin; MM 42842; 3alpha-Hydroxy-3-aminoacylmonobactamic acid

Name of this pathway: Monobactam biosynthesis - Bacillus subtilis subsp. subtilis 168
KEGG pathway bsu00261
Class: Metabolism > Biosynthesis of other secondary metabolites

Monobactams are beta-lactam antibiotics containing a monocyclic beta-lactam nucleus, which is structurally different from penicillin and cephalosporin core structures with another fused ring. This diagram shows biosynthesis of nocardicin A, a naturally occurring monobactam, via the pentapeptide formed by condensation of L-4-hydroxyphenylglycine (L-pHPG), L-arginine and L-serine. Other naturally occurring monobactams are also shown but the biosynthetic pathway is not yet fully characterized. Sulfazecin and other 3-aminomonobactamic acid derivatives are derived from serine or threonine, and tabtoxinine-beta-lactam is a phytotoxin. Aztreonam, a synthetic monobactam originally isolated as SQ 26,180 from Chromobacterium violaceum, is the first clinically used monobactam.

Related pathways:
- Alanine, aspartate and glutamate metabolism; Glycine, serine and threonine metabolism; Lysine biosynthesis; Phenylalanine, tyrosine and tryptophan biosynthesis

References:
- Hamed RB et al. The enzymes of beta-lactam biosynthesis. Nat Prod Rep 30:21-107 (2013) doi:10.1039/c2np20065a
- Gunsior M et al. The biosynthetic gene cluster for a monocyclic beta-lactam antibiotic, nocardicin A. Chem Biol 11:927-38 (2004) doi:10.1016/j.chembiol.2004.04.012
- Kelly WL and Townsend CA. Mutational analysis and characterization of nocardicin C-9' epimerase. J Biol Chem 279:38220-7 (2004) doi:10.1074/jbc.M405450200
- Kelly WL and Townsend CA. Mutational analysis of nocK and nocL in the nocardicin a producer Nocardia uniformis. J Bacteriol 187:739-46 (2005) doi:10.1128/JB.187.2.739-746.2005
- Reeve AM et al. Purification, characterization, and cloning of an S-adenosylmethionine-dependent 3-amino-3-carboxypropyltransferase in nocardicin biosynthesis. J Biol Chem 273:30695-703 (1998) PMID:9804844
- Kelly WL and Townsend CA. Role of the cytochrome P450 NocL in nocardicin A biosynthesis. J Am Chem Soc 124:8186-7 (2002) doi:10.1021/ja025926g
- Hubbard BK et al. Biosynthesis of L-p-hydroxyphenylglycine, a non-proteinogenic amino acid constituent of peptide antibiotics. Chem Biol 7:931-42 (2000) doi:10.1016/S1074-5521(00)00043-0
- Gaudelli NM et al. beta-Lactam formation by a non-ribosomal peptide synthetase during antibiotic biosynthesis. Nature 520:383-7 (2015) doi:10.1038/nature14100
- Gaudelli NM and Townsend CA. Epimerization and substrate gating by a TE domain in beta-lactam antibiotic biosynthesis. Nat Chem Biol 10:251-8 (2014) doi:10.1038/nchembio.1456
- Davidsen JM and Townsend CA. In vivo characterization of nonribosomal peptide synthetases NocA and NocB in the biosynthesis of nocardicin A. Chem Biol 19:297-306 (2012) doi:10.1016/j.chembiol.2011.10.020
- Davidsen JM et al. Non-ribosomal propeptide precursor in nocardicin A biosynthesis predicted from adenylation domain specificity dependent on the MbtH family protein NocI. J Am Chem Soc 135:1749-59 (2013) doi:10.1021/ja307710d
- O'Sullivan J et al. Biosynthesis of monobactam compounds: origin of the carbon atoms in the beta-lactam ring. Antimicrob Agents Chemother 21:558-64 (1982) PMID:6805424
- O'Sullivan J et al. Sulfur metabolism in the biosynthesis of monobactams. Antimicrob Agents Chemother 23:598-602 (1983) PMID:6859838
- Kinscherf TG and Willis DK. The biosynthetic gene cluster for the beta-lactam antibiotic tabtoxin in Pseudomonas syringae. J Antibiot (Tokyo) 58:817-21 (2005) doi:10.1038/ja.2005.109
- Wencewicz TA and Walsh CT. Pseudomonas syringae self-protection from tabtoxinine-beta-lactam by ligase TblF and acetylase Ttr. Biochemistry 51:7712-25 (2012) doi:10.1021/bi3011384
- Arai T et al. L-amino acid ligase from Pseudomonas syringae producing tabtoxin can be used for enzymatic synthesis of various functional peptides. Appl Environ Microbiol 79:5023-9 (2013) doi:10.1128/AEM.01003-13
- Engst K and Shaw PD. Identification of a lysA-like gene required for tabtoxin biosynthesis and pathogenicity in Pseudomonas syringae pv. tabaci strain PTBR2.024. Mol Plant Microbe Interact 5:322-9 (1992) PMID:1515668
- Liu L and Shaw PD. Characterization of dapB, a gene required by Pseudomonas syringae pv. tabaci BR2.024 for lysine and tabtoxinine-beta-lactam biosynthesis. J Bacteriol 179:507-13 (1997) PMID:8990304
- Liu L and Shaw PD. A possible role for acetylated intermediates in diaminopimelate and tabtoxinine-beta-lactam biosynthesis in Pseudomonas syringae pv. tabaci BR2.024. J Bacteriol 179:5922-7 (1997) PMID:9294453
- Unkefer CJ et al. The biosynthesis of tabtoxinine-beta-lactam. Use of specifically 13C-labeled glucose and 13C NMR spectroscopy to identify its biosynthetic precursors. J Biol Chem 262:4994-9 (1987) PMID:2881927
